Glycerophospholipid metabolism - Nitrosospira sp. NRS527
KEGG pathway niz00564
Organism: Nitrosospira sp. NRS527 (Prokaryotes > Bacteria > Betaproteobacteria > Nitrosospira)
Derived from the reference map by orthology, which does not show that the pathway is active here.
Class: Metabolism > Lipid metabolism

Phosphatidylethanolamine (PE) biosynthesis, PA => PS => PE (module M00093, complete in this genome):
Step 1: Phosphatidate => CDP-diacylglycerol. CTP + Phosphatidate <=> Diphosphate + CDP-diacylglycerol (R01799, EC 2.7.7.41). Catalysed by phosphatidate cytidylyltransferase: NNRS527_00667.
Step 2: CDP-diacylglycerol => Phosphatidylserine. CDP-diacylglycerol + L-Serine <=> CMP + Phosphatidylserine (R01800, EC 2.7.8.8). Catalysed by CDP-diacylglycerol---serine O-phosphatidyltransferase: NNRS527_00447.
Step 3: Phosphatidylserine => Phosphatidylethanolamine. Phosphatidylserine <=> Phosphatidylethanolamine + CO2 (R02055, EC 4.1.1.65). Catalysed by phosphatidylserine decarboxylase: NNRS527_00688.

Further reactions:
* Phosphatidylcholine => Choline phosphate + 1,2-Diacyl-sn-glycerol. Phosphatidylcholine + H2O <=> 1,2-Diacyl-sn-glycerol + Choline phosphate (R01312, EC 3.1.4.3). Catalysed by phospholipase C: NNRS527_01426.
* sn-Glycero-3-phosphocholine => sn-Glycerol 3-phosphate + Choline. sn-Glycero-3-phosphocholine + H2O <=> Choline + sn-Glycerol 3-phosphate (R01030, EC 3.1.4.46). Catalysed by glycerophosphoryl diester phosphodiesterase: NNRS527_00224, NNRS527_02237.
* sn-Glycerol 3-phosphate <=> Glycerone phosphate. sn-Glycerol 3-phosphate + NAD+ <=> Glycerone phosphate + NADH + H+ (R00842, EC 1.1.1.94). Catalysed by glycerol-3-phosphate dehydrogenase (NAD(P)+): NNRS527_01157.
* 1-Acyl-sn-glycerol 3-phosphate => Phosphatidate. Phosphatidate + CoA <=> 1-Acyl-sn-glycerol 3-phosphate + Acyl-CoA (R02241, EC 2.3.1.51). Catalysed by 1-acyl-sn-glycerol-3-phosphate acyltransferase: NNRS527_00180, NNRS527_00535.
* sn-Glycerol 3-phosphate <=> Glycerone phosphate. sn-Glycerol 3-phosphate + NADP+ <=> Glycerone phosphate + NADPH + H+ (R00844, EC 1.1.1.94). Catalysed by glycerol-3-phosphate dehydrogenase (NAD(P)+): NNRS527_01157.
* sn-Glycerol 3-phosphate <=> Glycerone phosphate. sn-Glycerol 3-phosphate + FAD <=> Glycerone phosphate + FADH2 (R00848, EC 1.1.5.3). Catalysed by glycerol-3-phosphate dehydrogenase subunit C: NNRS527_02036.
* sn-Glycerol 3-phosphate => 1-Acyl-sn-glycerol 3-phosphate. Acyl phosphate + sn-Glycerol 3-phosphate <=> 1-Acyl-sn-glycerol 3-phosphate + Orthophosphate (R12241, EC 2.3.1.275). Catalysed by acyl phosphate:glycerol-3-phosphate acyltransferase: NNRS527_02209.
* Phosphatidylethanolamine => Ethanolamine phosphate + 1,2-Diacyl-sn-glycerol. Phosphatidylethanolamine + H2O <=> 1,2-Diacyl-sn-glycerol + Ethanolamine phosphate (R02052, EC 3.1.4.3). Catalysed by phospholipase C: NNRS527_01426.
* sn-Glycero-3-phosphoethanolamine => Ethanolamine + sn-Glycerol 3-phosphate. sn-Glycero-3-phosphoethanolamine + H2O <=> Ethanolamine + sn-Glycerol 3-phosphate (R01470, EC 3.1.4.46). Catalysed by glycerophosphoryl diester phosphodiesterase: NNRS527_00224, NNRS527_02237.
* CDP-diacylglycerol => Phosphatidylglycerophosphate. CDP-diacylglycerol + sn-Glycerol 3-phosphate <=> CMP + Phosphatidylglycerophosphate (R01801, EC 2.7.8.5). Catalysed by CDP-diacylglycerol---glycerol-3-phosphate 3-phosphatidyltransferase: NNRS527_01517.
* Phosphatidylglycerophosphate => Phosphatidylglycerol. Phosphatidylglycerophosphate + H2O <=> Phosphatidylglycerol + Orthophosphate (R02029, EC 3.1.3.27). Catalysed by phosphatidylglycerophosphatase A: NNRS527_00015.
* Phosphatidylglycerol => 1,2-Diacyl-sn-glycerol + 1,2-Diacyl-sn-glycerol. Phosphatidylglycerol + H2O <=> 1,2-Diacyl-sn-glycerol + sn-Glycerol 3-phosphate (R02027, EC 3.1.4.3). Catalysed by phospholipase C: NNRS527_01426.
* Phosphatidylglycerol => Cardiolipin. 2 Phosphatidylglycerol <=> Cardiolipin + Glycerol (R07390, EC 2.7.8.-). Catalysed by cardiolipin synthase A/B: NNRS527_01767.

Modules complete in this genome:
* Phosphatidylethanolamine (PE) biosynthesis, PA => PS => PE (M00093)
